Organism: Vagococcus xieshaowenii. Proteins placed by automatic annotation (unreviewed entries).

Member: beta-ketoacyl-[acyl-carrier-protein] synthase I (EC 2.3.1.41); beta-ketoacyl-[acyl-carrier-protein] synthase II (EC 2.3.1.179). Genes: fabF (E4Z98_03030, A0A4Z0DBL1)
  a fatty acyl-[ACP] + malonyl-[ACP] + H(+) = a 3-oxoacyl-[ACP] + holo-[ACP] + CO2 [RHEA:22836]
  (9Z)-hexadecenoyl-[ACP] + malonyl-[ACP] + H(+) = 3-oxo-(11Z)-octadecenoyl-[ACP] + holo-[ACP] + CO2 [RHEA:55040]
Other members. Genes: accB (E4Z98_03035, A0A4Z0DBV5), acpP (E4Z98_06180, A0A7Z2B786)

Pathway: fatty acid biosynthesis (lipid metabolism) in Vagococcus xieshaowenii.
